Organism: Thermoplasmatales archaeon BRNA1, genome GCA_000350305.1 (Thermoplasmatota); 1 of 12 orthologous groups of one pathway present.

- ThiF, Molybdopterin biosynthesis adenylyltransferase (COG0476; EC 2.7.7.80): TALC_00568 (AGI47568.1, 266 aa), TALC_01386 (AGI48364.1, 185 aa)
Not found in this genome: ModA (COG0725), ModB (COG4149), ModC (COG4148), MoaA (COG2896), MoaC (COG0315), MoaE (COG0314), MoaD (COG1977), MobA (COG0746), MobB (COG1763), MoeA (COG0303), MoaB (COG0521)

Pathway or system: Molybdopterin biosynthesis.
